A KEGG organism pathway
Organism: Chlamydia buteonis (Prokaryotes > Bacteria > Chlamydiota > Chlamydia)
The steps and any description are KEGG's general ones. This genome's genes are matched to them by orthology.

Reaction sequence 1
(1) beta-D-Glucose 6-phosphate => D-Glucono-1,5-lactone 6-phosphate. beta-D-Glucose 6-phosphate + NADP+ <=> D-Glucono-1,5-lactone 6-phosphate + NADPH + H+ (R02736, EC 1.1.1.363, 1.1.1.49). Catalysed by glucose-6-phosphate 1-dehydrogenase: HBN95_02800. Alternatively: beta-D-Glucose 6-phosphate + NAD+ <=> D-Glucono-1,5-lactone 6-phosphate + NADH + H+ (R10907, EC 1.1.1.363). Catalysed by glucose-6-phosphate 1-dehydrogenase: HBN95_02800.
(2) D-Glucono-1,5-lactone 6-phosphate => 6-Phospho-D-gluconate. D-Glucono-1,5-lactone 6-phosphate + H2O <=> 6-Phospho-D-gluconate (R02035, EC 3.1.1.31). Catalysed by 6-phosphogluconolactonase: pgl (HBN95_02805).
(3) 6-Phospho-D-gluconate => D-Ribulose 5-phosphate. 6-Phospho-D-gluconate + NADP+ <=> D-Ribulose 5-phosphate + CO2 + NADPH + H+ (R01528, EC 1.1.1.44). Catalysed by 6-phosphogluconate dehydrogenase: gnd (HBN95_03345). Alternatively: 6-Phospho-D-gluconate + NAD+ <=> D-Ribulose 5-phosphate + CO2 + NADH + H+ (R10221, EC 1.1.1.343). Catalysed by 6-phosphogluconate dehydrogenase: gnd.
(4) D-Ribulose 5-phosphate <=> D-Xylulose 5-phosphate (R01529, EC 5.1.3.1). Catalysed by ribulose-phosphate 3-epimerase: rpe (HBN95_02745).
(5) From the product of step 3: D-Ribulose 5-phosphate <=> D-Ribose 5-phosphate. D-Ribose 5-phosphate <=> D-Ribulose 5-phosphate (R01056, EC 5.3.1.6). Catalysed by ribose 5-phosphate isomerase A: rpiA (HBN95_02390).
(6) D-Ribose 5-phosphate + D-Xylulose 5-phosphate <=> Sedoheptulose 7-phosphate + D-Glyceraldehyde 3-phosphate. Sedoheptulose 7-phosphate + D-Glyceraldehyde 3-phosphate <=> D-Ribose 5-phosphate + D-Xylulose 5-phosphate (R01641, EC 2.2.1.1). Catalysed by transketolase: HBN95_01195.
(7) Sedoheptulose 7-phosphate + D-Glyceraldehyde 3-phosphate <=> D-Erythrose 4-phosphate + D-Fructose 6-phosphate (R08575, EC 2.2.1.2). Catalysed by transaldolase: tal (HBN95_02120).
(8) D-Erythrose 4-phosphate + D-Xylulose 5-phosphate <=> D-Fructose 6-phosphate + D-Glyceraldehyde 3-phosphate. D-Fructose 6-phosphate + D-Glyceraldehyde 3-phosphate <=> D-Erythrose 4-phosphate + D-Xylulose 5-phosphate (R01067, EC 2.2.1.1). Catalysed by transketolase: HBN95_01195.
(9) D-Fructose 6-phosphate <=> alpha-D-Glucose 6-phosphate. alpha-D-Glucose 6-phosphate <=> D-Fructose 6-phosphate (R13199, EC 5.3.1.9). Catalysed by glucose-6-phosphate isomerase: HBN95_01885.
(10) alpha-D-Glucose 6-phosphate <=> beta-D-Glucose 6-phosphate (R02739, EC 5.3.1.9). Catalysed by glucose-6-phosphate isomerase: HBN95_01885.

Further reactions
- D-Fructose 6-phosphate => D-Fructose 1,6-bisphosphate. ATP + D-Fructose 6-phosphate <=> ADP + D-Fructose 1,6-bisphosphate (R00756, EC 2.7.1.11). Catalysed by 6-phosphofructokinase 1: HBN95_02520.
- D-Fructose 1,6-bisphosphate <=> D-Glyceraldehyde 3-phosphate. D-Fructose 1,6-bisphosphate <=> Glycerone phosphate + D-Glyceraldehyde 3-phosphate (R01068, EC 4.1.2.13). Catalysed by fructose-bisphosphate aldolase, class I: HBN95_03010.
- D-Fructose 6-phosphate <=> D-Fructose 1,6-bisphosphate. Diphosphate + D-Fructose 6-phosphate <=> Orthophosphate + D-Fructose 1,6-bisphosphate (R00764, EC 2.7.1.90). Catalysed by diphosphate-dependent phosphofructokinase: HBN95_02510.
- alpha-D-Glucose 6-phosphate <=> beta-D-Fructose 6-phosphate (R02740, EC 5.3.1.9). Catalysed by glucose-6-phosphate isomerase: HBN95_01885.

Name of this pathway: Pentose phosphate pathway - Chlamydia buteonis
KEGG pathway cbue00030
Class: Metabolism > Carbohydrate metabolism

The pentose phosphate pathway is a process of glucose turnover that produces NADPH as reducing equivalents and pentoses as essential parts of nucleotides. There are two different phases in the pathway. One is irreversible oxidative phase in which glucose-6P is converted to ribulose-5P by oxidative decarboxylation, and NADPH is generated. The other is reversible non-oxidative phase in which phosphorylated sugars are interconverted to generate xylulose-5P, ribulose-5P, and ribose-5P. Phosphoribosyl pyrophosphate (PRPP) formed from ribose-5P is an activated compound used in the biosynthesis of histidine and purine/pyrimidine nucleotides. This pathway map also shows the Entner-Doudoroff pathway where 6-P-gluconate is dehydrated and then cleaved into pyruvate and glyceraldehyde-3P.

Modules complete in this genome
- Pentose phosphate pathway (Pentose phosphate cycle) (M00004)
- Pentose phosphate pathway, oxidative phase, glucose-6P => ribulose-5P (M00006)
- Pentose phosphate pathway, non-oxidative phase, fructose-6P => ribose-5P (M00007)
